Malonyl-CoA biosynthesis in Saccharopolyspora gloriosae

Class: Lipid metabolism. Proteins placed by automatic annotation (unreviewed entries).

Sub-pathway: malonyl-CoA from acetyl-CoA
Step 1 of 1: acetyl-CoA carboxytransferase (EC 2.1.3.15). Genes: BJ969_002851 (A0A840NHU2)
  N(6)-carboxybiotinyl-L-lysyl-[protein] + acetyl-CoA = N(6)-biotinyl-L-lysyl-[protein] + malonyl-CoA [RHEA:54728]
